# Taurine and hypotaurine metabolism - Colias croceus (clouded yellow)
KEGG pathway ccrc00430
Organism: Colias croceus (clouded yellow) (Eukaryotes > Animals > Insects > Lepidoptera)
Derived from the reference map by orthology, which does not show that the pathway is active here.
Class: Metabolism > Metabolism of other amino acids

[Reactions]
  L-Cysteine => 3-Sulfino-L-alanine. L-Cysteine + Oxygen <=> 3-Sulfino-L-alanine (R00893, EC 1.13.11.20). Catalysed by cysteine dioxygenase: 123704117, 123704118.
  L-Cysteate => Taurine. L-Cysteate <=> Taurine + CO2 (R01682, EC 4.1.1.15, 4.1.1.29). Catalysed by glutamate decarboxylase: Gad1 (123704013); sulfinoalanine decarboxylase / aspartate 1-decarboxylase: black (123694473), 123700892.
  Taurine => 5-L-Glutamyl-taurine. (5-L-Glutamyl)-peptide + Taurine <=> Peptide + 5-L-Glutamyl-taurine (R01687, EC 2.3.2.2). Catalysed by gamma-glutamyltranspeptidase / glutathione hydrolase / leukotriene-C4 hydrolase: 123696027, 123696337.
  3-Sulfino-L-alanine => Hypotaurine. 3-Sulfino-L-alanine <=> Hypotaurine + CO2 (R02466, EC 4.1.1.15, 4.1.1.29). Catalysed by glutamate decarboxylase: Gad1; sulfinoalanine decarboxylase / aspartate 1-decarboxylase: black, 123700892.
  Cysteamine => Hypotaurine. Cysteamine + Oxygen <=> Hypotaurine (R02467, EC 1.13.11.19). Catalysed by cysteamine dioxygenase: 123702862.

[Compounds on the reference map, across all species]
Pyruvate; Acetyl-CoA; L-Glutamate; 2-Oxoglutarate; Acetate; L-Alanine; Acetaldehyde; Sulfite; L-Cysteine; Acetyl phosphate; Taurine; L-Cysteate; Hypotaurine; Sulfoacetaldehyde; 3-Sulfino-L-alanine; Cysteamine; Taurocyamine; N-Phosphotaurocyamine; Taurocholate; 2-Hydroxyethanesulfonate; 5-L-Glutamyl-taurine; Aminoacetaldehyde; Sulfoacetate; Sulfoacetyl-CoA

[Related pathways]
  Cysteine and methionine metabolism; Glutathione metabolism; Pyruvate metabolism; Sulfur metabolism
